Citric acid cycle in Pseudomonas aeruginosa PA7
Subsystem of AGORA2 Pseudomonas aeruginosa PA7, a genome-scale metabolic model of Pseudomonas aeruginosa PA7, version 2.01. It holds 26 reactions and 33 genes.
Reactions are grouped by the subsystem they have in other AGORA2 strains.

reaction | equation | compartment | EC | gene rule | PMID
SUCD4: succinate dehyrdogenase | FADH2 + Ubiquinone-8 <=> FAD + Ubiquinol-8 | cytoplasm | 1.3.99.1 | (PSPA7_RS17530 and (sdhA or PSPA7_RS17535)) or PSPA7_RS17545 or PSPA7_RS17540 | -
3CARLPDH: 3-Carboxy-1-hydroxypropyl-ThPP:lipoamide | 3-Carboxy-1-hydroxypropyl-ThPP + lipoamide <=> S-Succinyldihydrolipoamide + Thiamine diphosphate | cytoplasm | 1.2.4.2 | 381754.6.3519_13.peg or 381754.6.3520_12.peg or 381754.6.3521_11.peg | -
r0163c: 2-oxoglutarate dehydrogenase | 2-Oxoglutarate + H+ + Thiamine diphosphate => 3-Carboxy-1-hydroxypropyl-ThPP + CO2 | cytoplasm | 1.2.4.2 | 381754.6.3519_13.peg or 381754.6.3520_12.peg or 381754.6.3521_11.peg | -
ACONTa: aconitase (half-reaction A, Citrate hydro-lyase) | Citrate <=> cis-Aconitate + H2O | cytoplasm | 4.2.1.3 | PSPA7_RS16695 or ((WP_012076343.1 or PSPA7_RS17925) and (PSPA7_RS17925 or PSPA7_RS16695)) | -
ACONTb: aconitase (half-reaction B, Isocitrate hydro-lyase) | cis-Aconitate + H2O <=> Isocitrate | cytoplasm | 4.2.1.3 | PSPA7_RS16695 or ((WP_012076343.1 or PSPA7_RS17925) and (PSPA7_RS16695 or PSPA7_RS17925)) | -
ICDHy: Isocitrate Dehydrogenase (NADP) | Isocitrate + NADP+ => 2-Oxoglutarate + CO2 + NADPH | cytoplasm | 1.1.1.42 | 381754.6.2474_10.peg or 381754.6.2474_10.peg or 381754.6.2475_7.peg | -
ICL: Isocitrate lyase | Isocitrate => glyoxylate + Succinate | cytoplasm | 4.1.3.1 | 381754.6.2464_41.peg | -
SUCD1i: succinate dehydrogenase | FAD + Succinate => FADH2 + Fumarate | cytoplasm | - | - | -
FRD2: fumarate reductase | Fumarate + Menaquinol 8 => Menaquinone 8 + Succinate | cytoplasm | 1.3.99.1 | 381754.6.3522_23.peg | -
MDH3: Malate dehydrogenase (menaquinone 8 as acceptor) | L-malate + Menaquinone 8 => Menaquinol 8 + Oxaloacetate | cytoplasm | 1.1.5.4 | 381754.6.1616_40.peg or 381754.6.5045_40.peg | -
CS: citrate synthase | Acetyl-CoA + H2O + Oxaloacetate => Citrate + CoA + H+ | cytoplasm | 2.3.3.1, 2.3.3.16, 2.3.3.3 | - | -
CITL: Citrate Lyase | Citrate => Acetate + Oxaloacetate | cytoplasm | 4.1.3.6 | - | -
MDH: Malate Dehydrogenase | L-malate + NAD+ <=> H+ + NADH + Oxaloacetate | cytoplasm | 1.1.1.299, 1.1.1.37 | - | -
OAACLi: ITP oxaloacetate carboxy lyase adding ITP phosphoenolpyruvate forming, irreversible | ITP(3-) + Oxaloacetate => CO2 + IDP(3-) + Phosphoenolpyruvate | cytoplasm | - | PSPA7_RS29075 | -
PPCKr: phosphoenolpyruvate carboxykinase | ATP + Oxaloacetate <=> ADP + CO2 + Phosphoenolpyruvate | cytoplasm | 4.1.1.49 | - | -
OAASr: Oxaloacetate synthase, reversible | Citrate + CoA + H+ <=> Acetyl-CoA + H2O + Oxaloacetate | cytoplasm | 2.3.3.1, 2.3.3.3, 4.1.3.7 | 381754.6.3526.peg | -
SUCDimq: succinate dehydrogenase (irreversible) (menaquinone8) | Menaquinone 8 + Succinate => Fumarate + Menaquinol 8 | cytoplasm | - | 381754.6.104_29.peg or 381754.6.3524_33.peg or 381754.6.3525_29.peg | -
FRD3: fumarate reductase | 2-Demethylmenaquinol 8 + Fumarate => 2-Demethylmenaquinone 8 + Succinate | cytoplasm | 1.3.99.1 | 381754.6.3522_23.peg | -
SUCDi: succinate dehydrogenase (irreversible) | Ubiquinone-8 + Succinate => Fumarate + Ubiquinol-8 | cytoplasm | 1.3.5.2 | 381754.6.104_29.peg or 381754.6.3524_33.peg or 381754.6.3525_29.peg | -
FRD7: fumarate reductase | Fumarate + Ubiquinol-8 => Ubiquinone-8 + Succinate | cytoplasm | 1.3.99.1 | - | -
SUCOAS: succinyl-CoA synthetase (ADP-forming) | ATP + CoA + Succinate <=> ADP + phosphate + Succinyl-CoA | cytoplasm | 6.2.1.5 | 381754.6.3517_20.peg or 381754.6.3518_21.peg | -
r0556ci: succinyl-CoA:enzyme N6-(dihydrolipoyl)lysine S-succinyltransferase, irreversible | dihydrolipoamide + Succinyl-CoA => S-Succinyldihydrolipoamide + CoA | cytoplasm | - | 381754.6.3519_13.peg or 381754.6.3520_12.peg or 381754.6.3521_11.peg | -
FUM: Fumarase | Fumarate + H2O <=> L-malate | cytoplasm | 4.2.1.2 | 381754.6.4447_36.peg or 381754.6.4676_34.peg or 381754.6.4852_36.peg | -
MALFADOi: (S)-Malate:FAD oxidoreductase, irreversible | FAD + L-malate => FADH2 + Oxaloacetate | cytoplasm | - | PSPA7_RS25220 or PSPA7_RS08000 or WP_012074821.1 or mqo | -
MDH2: Malate dehydrogenase (ubiquinone 8 as acceptor) | L-malate + Ubiquinone-8 => Oxaloacetate + Ubiquinol-8 | cytoplasm | 1.1.5.4 | 381754.6.1616_40.peg or 381754.6.5045_40.peg | -
ME1: malic enzyme (NAD) | L-malate + NAD+ => CO2 + NADH + Pyruvate | cytoplasm | 1.1.1.38 | PSPA7_RS07905 or WP_012074806.1 | -